Hexose metabolism in Leyella stercorea

Class: Carbohydrate metabolism. Proteins placed by automatic annotation (unreviewed entries).

Member: aldose 1-epimerase (EC 5.1.3.3). Genes: DW060_10715 (A0A3R6FHC4)
  alpha-D-glucose = beta-D-glucose [RHEA:10264]
